A KEGG organism pathway
Organism: Candidatus Planktophila vernalis (Prokaryotes > Bacteria > Actinomycetota > Planktophila)
Projected from a reference pathway through KEGG orthologs, so not all of it need apply to this organism.

Genes:
  A7sIIA15_01615: UDP-GlcNAc:undecaprenyl-phosphate GlcNAc-1-phosphate transferase [K02851; EC 2.7.8.33, 2.7.8.35]
  A7sIIA15_06490: UDP-GlcNAc:undecaprenyl-phosphate GlcNAc-1-phosphate transferase [K02851; EC 2.7.8.33, 2.7.8.35]
  A7sIIA15_02045: serine O-acetyltransferase [K00640; EC 2.3.1.30]
  A7sIIA15_05670: glycosyltransferase [K16557; EC 2.4.-.-]
  A7sIIA15_06575: acyltransferase [K16568]

This pathway is Exopolysaccharide biosynthesis - Candidatus Planktophila vernalis.
KEGG pathway pvn00543
Class: Metabolism > Glycan biosynthesis and metabolism
